Aminobenzoate degradation - Bacillus paramobilis
KEGG pathway bpam00627
Organism: Bacillus paramobilis (Prokaryotes > Bacteria > Bacilli > Bacillus)
Derived from the reference map by orthology, which does not show that the pathway is active here.
Only part of this genome's gene assignments is listed here.
Class: Metabolism > Xenobiotics biodegradation and metabolism

## Reactions
  Parathion => Paraoxon. Parathion + [Reduced NADPH---hemoprotein reductase] + Oxygen <=> Paraoxon + [Oxidized NADPH---hemoprotein reductase] + Sulfur + H2O (R05259, EC 1.14.14.1). Catalysed by cytochrome P450 / NADPH-cytochrome P450 reductase: cypD (AABL52_11540).
  3-Hydroxy-5-oxohexanoate => 3-Hydroxy-5-oxohexanoyl-CoA. 3-Hydroxy-5-oxohexanoate + Acetyl-CoA <=> 3-Hydroxy-5-oxohexanoyl-CoA + Acetate (R07832, EC 2.8.3.8). Catalysed by acetate CoA/acetoacetate CoA-transferase alpha subunit: atoD (AABL52_15860).
